A KEGG organism pathway
Organism: Propithecus coquereli (Coquerel's sifaka) (Eukaryotes > Animals > Mammals > Primates)
Derived from the reference map by orthology, which does not show that the pathway is active here.

Interactions and regulation (reference wiring, genes placed by orthology)
Key: -> activation, -| inhibition, => induced expression, =| repressed expression, --- binding, -+- dissociation, ..> indirect effect, -/- lost interaction, ... state change.
CALM2 group (CALM2, CALM1, CALM3, CALML6, CALML4, CALML3, CALML5) --- MYO3B/MYO3A
MYO3B/MYO3A --- ACTB/ACTG1
GNAQ -> PLCB1 group (PLCB1, PLCB4, PLCB2, PLCB3)
PLCB1 group -> Diacylglycerol; D-myo-Inositol 1,4,5-trisphosphate
Diacylglycerol -> PRKCA
PRKCA -> TRPC4 (phosphorylation)
D-myo-Inositol 1,4,5-trisphosphate -> ITPR1
Arachidonate -> TRPC4
Calcium cation -> PRKCA
Calcium cation --- CALM2 group
Calcium cation ..> TRPC4

Genes
GRK3 (105810179): beta-adrenergic receptor kinase 2 [K00910; EC 2.7.11.15]
GRK2 (105827405): beta-adrenergic receptor kinase 1 isoform X1 [K00910; EC 2.7.11.15]
CALM2 (105805895): calmodulin [K02183]
CALM1 (105807119): calmodulin [K02183]
CALM3 (105817634): calmodulin [K02183]
CALML6 (105820913): LOW QUALITY PROTEIN: calmodulin-like protein 6 [K02183]
CALML4 (105826829): calmodulin-like protein 4 isoform X1 [K02183]
CALML3 (105826912): calmodulin-like protein 3 [K02183]
CALML5 (105826917): calmodulin-like protein 5 [K02183]
PRKCA (105820421): protein kinase C alpha type [K02677; EC 2.7.11.13]
CAMK2B (105812493): calcium/calmodulin-dependent protein kinase type II subunit beta isoform X1 [K04515; EC 2.7.11.17]
CAMK2D (105818927): calcium/calmodulin-dependent protein kinase type II subunit delta [K04515; EC 2.7.11.17]
CAMK2A (105821522): calcium/calmodulin-dependent protein kinase type II subunit alpha [K04515; EC 2.7.11.17]
CAMK2G (105825452): calcium/calmodulin-dependent protein kinase type II subunit gamma [K04515; EC 2.7.11.17]
GNAQ (105815495): guanine nucleotide-binding protein G(q) subunit alpha [K04634]
ITPR1 (105812706): inositol 1,4,5-trisphosphate receptor type 1 isoform X1 [K04958]
TRPC4 (105809922): short transient receptor potential channel 4 isoform X1 [K04967]
ACTB (105805953): actin, cytoplasmic 1 [K05692]
ACTG1 (105819999): actin, cytoplasmic 2 [K05692]
PLCB1 (105806167): LOW QUALITY PROTEIN: 1-phosphatidylinositol 4,5-bisphosphate phosphodiesterase beta-1 [K05858; EC 3.1.4.11]
PLCB4 (105806182): 1-phosphatidylinositol 4,5-bisphosphate phosphodiesterase beta-4 isoform X1 [K05858; EC 3.1.4.11]
PLCB2 (105814456): 1-phosphatidylinositol 4,5-bisphosphate phosphodiesterase beta-2 [K05858; EC 3.1.4.11]
PLCB3 (105827297): 1-phosphatidylinositol 4,5-bisphosphate phosphodiesterase beta-3 isoform X1 [K05858; EC 3.1.4.11]
MYO3B (105815536): myosin-IIIb [K08834; EC 2.7.11.1]
MYO3A (105818760): myosin-IIIa [K08834; EC 2.7.11.1]
DAGLB (105805989): sn1-specific diacylglycerol lipase beta [K13806; EC 3.1.1.116]
DAGLA (105825041): sn1-specific diacylglycerol lipase alpha [K13806; EC 3.1.1.116]
PPEF2 (105815741): serine/threonine-protein phosphatase with EF-hands 2 [K13807; EC 3.1.3.16]
PPEF1 (105816302): serine/threonine-protein phosphatase with EF-hands 1 [K13807; EC 3.1.3.16]

The pathway described above: Phototransduction - fly - Propithecus coquereli (Coquerel's sifaka)
KEGG pathway pcoq04745
Class: Organismal Systems > Sensory system
